KDO(2)-lipid A biosynthesis in Thalassospira lohafexi

Class: Glycolipid biosynthesis. Proteins placed by automatic annotation (unreviewed entries).

Other members. Genes: acpP (COO92_18440, A0A2N3L2C3)
